Organism: Lentilactobacillus hilgardii DSM 20176 = ATCC 8290. Proteins placed by automatic annotation (unreviewed entries).

Sub-pathway: D-alanine from L-alanine
Step 1 of 1: alanine racemase (EC 5.1.1.1). Genes: alr (HMPREF0519_0106, C0XFU5)
  L-alanine = D-alanine [RHEA:20249]

Pathway: D-alanine biosynthesis (amino-acid biosynthesis) in Lentilactobacillus hilgardii DSM 20176 = ATCC 8290.
